Retinol metabolism in Rhinopithecus bieti

Class: Cofactor metabolism. Proteins placed by automatic annotation (unreviewed entries).

Member: NADP-retinol dehydrogenase (EC 1.1.1.300). Genes: ENSRBIG00000005056.1 (A0A2K6JPM2)
  all-trans-retinol + NADP(+) = all-trans-retinal + NADPH + H(+) [RHEA:25033]
Member: hydroperoxy icosatetraenoate dehydratase (EC 4.2.1.152). Genes: ENSRBIG00000033387.1 (A0A2K6L5I6)
  all-trans-retinol + reduced [NADPH--hemoprotein reductase] + O2 = all-trans-retinal + oxidized [NADPH--hemoprotein reductase] + 2 H2O + H(+) [RHEA:42092]
  estrone + reduced [NADPH--hemoprotein reductase] + O2 = 2-hydroxyestrone + oxidized [NADPH--hemoprotein reductase] + H2O + H(+) [RHEA:47208]
  17beta-estradiol + reduced [NADPH--hemoprotein reductase] + O2 = 2-hydroxy-17beta-estradiol + oxidized [NADPH--hemoprotein reductase] + H2O + H(+) [RHEA:47212]
  estrone + reduced [NADPH--hemoprotein reductase] + O2 = 4-hydroxyestrone + oxidized [NADPH--hemoprotein reductase] + H2O + H(+) [RHEA:47292]
  (5Z,8Z,11Z,14Z)-eicosatetraenoate + reduced [NADPH--hemoprotein reductase] + O2 = (14R,15S)-epoxy-(5Z,8Z,11Z)-eicosatrienoate + oxidized [NADPH--hemoprotein reductase] + H2O + H(+) [RHEA:49860]
  (4Z,7Z,10Z,13Z,16Z,19Z)-docosahexaenoate + reduced [NADPH--hemoprotein reductase] + O2 = (19R,20S)-epoxy-(4Z,7Z,10Z,13Z,16Z)-docosapentaenoate + oxidized [NADPH--hemoprotein reductase] + H2O + H(+) [RHEA:52120]
  17beta-estradiol + reduced [NADPH--hemoprotein reductase] + O2 = 4-hydroxy-17beta-estradiol + oxidized [NADPH--hemoprotein reductase] + H2O + H(+) [RHEA:47280]
  (5Z,8Z,11Z,14Z)-eicosatetraenoate + reduced [NADPH--hemoprotein reductase] + O2 = (14S,15R)-epoxy-(5Z,8Z,11Z)-eicosatrienoate + oxidized [NADPH--hemoprotein reductase] + H2O + H(+) [RHEA:49856]
  all-trans-retinal + reduced [NADPH--hemoprotein reductase] + O2 = all-trans-retinoate + oxidized [NADPH--hemoprotein reductase] + H2O + 2 H(+) [RHEA:42088]
  (13S)-hydroperoxy-(9Z,11E)-octadecadienoate = 13-oxo-(9Z,11E)-octadecadienoate + H2O [RHEA:48716]
  (5S)-hydroperoxy-(6E,8Z,11Z,14Z)-eicosatetraenoate = 5-oxo-(6E,8Z,11Z,14Z)-eicosatetraenoate + H2O [RHEA:48632]
  (15S)-hydroperoxy-(5Z,8Z,11Z,13E)-eicosatetraenoate = 15-oxo-(5Z,8Z,11Z,13E)-eicosatetraenoate + H2O [RHEA:48636]
  (12S)-hydroperoxy-(5Z,8Z,10E,14Z)-eicosatetraenoate = 12-oxo-(5Z,8Z,10E,14Z)-eicosatetraenoate + H2O [RHEA:37947]
  (5Z,8Z,11Z,14Z,17Z)-eicosapentaenoate + reduced [NADPH--hemoprotein reductase] + O2 = (17R,18S)-epoxy-(5Z,8Z,11Z,14Z)-eicosatetraenoate + oxidized [NADPH--hemoprotein reductase] + H2O + H(+) [RHEA:39779]
  (5Z,8Z,11Z,14Z)-eicosatetraenoate + reduced [NADPH--hemoprotein reductase] + O2 = 19-hydroxy-(5Z,8Z,11Z,14Z)-eicosatetraenoate + oxidized [NADPH--hemoprotein reductase] + H2O + H(+) [RHEA:39759]
Member: hydroperoxy icosatetraenoate dehydratase (EC 4.2.1.152). Genes: CYP1A1 (A0A2K6MW36)
  all-trans-retinol + reduced [NADPH--hemoprotein reductase] + O2 = all-trans-retinal + oxidized [NADPH--hemoprotein reductase] + 2 H2O + H(+) [RHEA:42092]
  17beta-estradiol + reduced [NADPH--hemoprotein reductase] + O2 = 2-hydroxy-17beta-estradiol + oxidized [NADPH--hemoprotein reductase] + H2O + H(+) [RHEA:47212]
  estrone + reduced [NADPH--hemoprotein reductase] + O2 = 2-hydroxyestrone + oxidized [NADPH--hemoprotein reductase] + H2O + H(+) [RHEA:47208]
  estrone + reduced [NADPH--hemoprotein reductase] + O2 = 4-hydroxyestrone + oxidized [NADPH--hemoprotein reductase] + H2O + H(+) [RHEA:47292]
  (5Z,8Z,11Z,14Z)-eicosatetraenoate + reduced [NADPH--hemoprotein reductase] + O2 = (14S,15R)-epoxy-(5Z,8Z,11Z)-eicosatrienoate + oxidized [NADPH--hemoprotein reductase] + H2O + H(+) [RHEA:49856]
  (5Z,8Z,11Z,14Z)-eicosatetraenoate + reduced [NADPH--hemoprotein reductase] + O2 = (14R,15S)-epoxy-(5Z,8Z,11Z)-eicosatrienoate + oxidized [NADPH--hemoprotein reductase] + H2O + H(+) [RHEA:49860]
  17beta-estradiol + reduced [NADPH--hemoprotein reductase] + O2 = 4-hydroxy-17beta-estradiol + oxidized [NADPH--hemoprotein reductase] + H2O + H(+) [RHEA:47280]
  (4Z,7Z,10Z,13Z,16Z,19Z)-docosahexaenoate + reduced [NADPH--hemoprotein reductase] + O2 = (19R,20S)-epoxy-(4Z,7Z,10Z,13Z,16Z)-docosapentaenoate + oxidized [NADPH--hemoprotein reductase] + H2O + H(+) [RHEA:52120]
  all-trans-retinal + reduced [NADPH--hemoprotein reductase] + O2 = all-trans-retinoate + oxidized [NADPH--hemoprotein reductase] + H2O + 2 H(+) [RHEA:42088]
  (5S)-hydroperoxy-(6E,8Z,11Z,14Z)-eicosatetraenoate = 5-oxo-(6E,8Z,11Z,14Z)-eicosatetraenoate + H2O [RHEA:48632]
  (12S)-hydroperoxy-(5Z,8Z,10E,14Z)-eicosatetraenoate = 12-oxo-(5Z,8Z,10E,14Z)-eicosatetraenoate + H2O [RHEA:37947]
  (15S)-hydroperoxy-(5Z,8Z,11Z,13E)-eicosatetraenoate = 15-oxo-(5Z,8Z,11Z,13E)-eicosatetraenoate + H2O [RHEA:48636]
  (13S)-hydroperoxy-(9Z,11E)-octadecadienoate = 13-oxo-(9Z,11E)-octadecadienoate + H2O [RHEA:48716]
  (5Z,8Z,11Z,14Z,17Z)-eicosapentaenoate + reduced [NADPH--hemoprotein reductase] + O2 = (17R,18S)-epoxy-(5Z,8Z,11Z,14Z)-eicosatetraenoate + oxidized [NADPH--hemoprotein reductase] + H2O + H(+) [RHEA:39779]
  (5Z,8Z,11Z,14Z)-eicosatetraenoate + reduced [NADPH--hemoprotein reductase] + O2 = 19-hydroxy-(5Z,8Z,11Z,14Z)-eicosatetraenoate + oxidized [NADPH--hemoprotein reductase] + H2O + H(+) [RHEA:39759]
Member: hydroperoxy icosatetraenoate dehydratase (EC 4.2.1.152). Genes: ENSRBIG00000043433.1 (A0AAJ7HKA0)
  all-trans-retinol + reduced [NADPH--hemoprotein reductase] + O2 = all-trans-retinal + oxidized [NADPH--hemoprotein reductase] + 2 H2O + H(+) [RHEA:42092]
  estrone + reduced [NADPH--hemoprotein reductase] + O2 = 4-hydroxyestrone + oxidized [NADPH--hemoprotein reductase] + H2O + H(+) [RHEA:47292]
  estrone + reduced [NADPH--hemoprotein reductase] + O2 = 2-hydroxyestrone + oxidized [NADPH--hemoprotein reductase] + H2O + H(+) [RHEA:47208]
  17beta-estradiol + reduced [NADPH--hemoprotein reductase] + O2 = 2-hydroxy-17beta-estradiol + oxidized [NADPH--hemoprotein reductase] + H2O + H(+) [RHEA:47212]
  (4Z,7Z,10Z,13Z,16Z,19Z)-docosahexaenoate + reduced [NADPH--hemoprotein reductase] + O2 = (19R,20S)-epoxy-(4Z,7Z,10Z,13Z,16Z)-docosapentaenoate + oxidized [NADPH--hemoprotein reductase] + H2O + H(+) [RHEA:52120]
  (5Z,8Z,11Z,14Z)-eicosatetraenoate + reduced [NADPH--hemoprotein reductase] + O2 = (14S,15R)-epoxy-(5Z,8Z,11Z)-eicosatrienoate + oxidized [NADPH--hemoprotein reductase] + H2O + H(+) [RHEA:49856]
  17beta-estradiol + reduced [NADPH--hemoprotein reductase] + O2 = 4-hydroxy-17beta-estradiol + oxidized [NADPH--hemoprotein reductase] + H2O + H(+) [RHEA:47280]
  (5Z,8Z,11Z,14Z)-eicosatetraenoate + reduced [NADPH--hemoprotein reductase] + O2 = (14R,15S)-epoxy-(5Z,8Z,11Z)-eicosatrienoate + oxidized [NADPH--hemoprotein reductase] + H2O + H(+) [RHEA:49860]
  all-trans-retinal + reduced [NADPH--hemoprotein reductase] + O2 = all-trans-retinoate + oxidized [NADPH--hemoprotein reductase] + H2O + 2 H(+) [RHEA:42088]
  (15S)-hydroperoxy-(5Z,8Z,11Z,13E)-eicosatetraenoate = 15-oxo-(5Z,8Z,11Z,13E)-eicosatetraenoate + H2O [RHEA:48636]
  (13S)-hydroperoxy-(9Z,11E)-octadecadienoate = 13-oxo-(9Z,11E)-octadecadienoate + H2O [RHEA:48716]
  (5S)-hydroperoxy-(6E,8Z,11Z,14Z)-eicosatetraenoate = 5-oxo-(6E,8Z,11Z,14Z)-eicosatetraenoate + H2O [RHEA:48632]
  (12S)-hydroperoxy-(5Z,8Z,10E,14Z)-eicosatetraenoate = 12-oxo-(5Z,8Z,10E,14Z)-eicosatetraenoate + H2O [RHEA:37947]
  (5Z,8Z,11Z,14Z,17Z)-eicosapentaenoate + reduced [NADPH--hemoprotein reductase] + O2 = (17R,18S)-epoxy-(5Z,8Z,11Z,14Z)-eicosatetraenoate + oxidized [NADPH--hemoprotein reductase] + H2O + H(+) [RHEA:39779]
  (5Z,8Z,11Z,14Z)-eicosatetraenoate + reduced [NADPH--hemoprotein reductase] + O2 = 19-hydroxy-(5Z,8Z,11Z,14Z)-eicosatetraenoate + oxidized [NADPH--hemoprotein reductase] + H2O + H(+) [RHEA:39759]
Other members. Genes: ENSRBIG00000005056.1 (A0A2K6JPM4)
